Organism: Streptococcus thermophilus JIM 8232, genome GCF_000253395.1 (Bacilli); 4 of 4 orthologous groups of one pathway present.

- SerA, Phosphoglycerate dehydrogenase (COG0111; EC 1.1.1.95): STH8232_RS07545 (WP_014621846.1, 392 aa)
  (2R)-3-phosphoglycerate + NAD(+) = 3-phosphooxypyruvate + NADH + H(+)
- SerC, Phosphoserine aminotransferase (COG1932; EC 2.6.1.52): STH8232_RS07555 (WP_011227455.1, 364 aa)
  (1) O-phospho-L-serine + 2-oxoglutarate = 3-phosphooxypyruvate + L-glutamate. (2) 4-(phosphooxy)-L-threonine + 2-oxoglutarate = (R)-3-hydroxy-2-oxo-4-phosphooxybutanoate + L-glutamate
- SerB, Phosphoserine phosphatase (COG0560; EC 3.1.3.3): STH8232_RS03950 (WP_014621405.1, 398 aa), STH8232_RS07500 (WP_011681471.1, 215 aa)
  (1) O-phospho-L-serine + H2O = L-serine + phosphate. (2) O-phospho-D-serine + H2O = D-serine + phosphate
- GlyA, Glycine/serine hydroxymethyltransferase (COG0112; EC 2.1.2.1): STH8232_RS04170 (WP_014621426.1, 416 aa), STH8232_RS04180 (WP_014621428.1, 416 aa)
  (6R)-5,10-methylene-5,6,7,8-tetrahydrofolate + glycine + H2O = (6S)-5,6,7,8-tetrahydrofolate + L-serine

Pathway or system: Serine biosynthesis.
